Malonyl-CoA biosynthesis in Lawsonibacter hominis

Class: Lipid metabolism. Proteins placed by automatic annotation (unreviewed entries).

Sub-pathway: malonyl-CoA from acetyl-CoA
Step 1 of 1: biotin carboxylase (EC 6.3.4.14). Genes: accC (H8S57_07590, A0A8J6JG04)
  N(6)-biotinyl-L-lysyl-[protein] + hydrogencarbonate + ATP = N(6)-carboxybiotinyl-L-lysyl-[protein] + ADP + phosphate + H(+) [RHEA:13501]
Step 1 of 1: acetyl-CoA carboxytransferase (EC 2.1.3.15). Genes: accA (H8S57_07580, A0A8J6J4E3), accD (H8S57_07585, A0A8J6JF96)
  N(6)-carboxybiotinyl-L-lysyl-[protein] + acetyl-CoA = N(6)-biotinyl-L-lysyl-[protein] + malonyl-CoA [RHEA:54728]
